Hbe1
Organism: Rattus norvegicus (translated from human by orthology)
Evidence: text mining, prediction, high-throughput screens or automatic expansion of pathway diagrams; not curated as such by hand
Identifier: A0A1K0GY47

Text-mined or predicted regulation:
Sp1 (Transcription factor Sp1) induces transcription of Hbe1 [ExTRI; PMID 17958743, 1912570, 7567458, 7684493, 8192145]
Tbp induces transcription of Hbe1 [ExTRI, GEREDB; PMID 1559609, 17704132, 7567458, 8370527]
A0A8I5ZY95 induces transcription of Hbe1 [ExTRI, GEREDB; PMID 1533276, 16631597, 21092141]
Gtf2i induces transcription of Hbe1 [ExTRI; PMID 12582249, 16943425, 17970752]
Esr1 induces transcription of Hbe1 [ExTRI; PMID 14695898, 18252963]
Lmo2 induces transcription of Hbe1 [ExTRI; PMID 24470145, 24874989]
Spi1 represses transcription of Hbe1 [ExTRI, GEREDB, PAZAR, DoRothEA confidence D; PMID 18076876, 9028962]
Zfpm1 induces transcription of Hbe1 [ExTRI; PMID 15297311, 18347053]
A0A0G2JSI8 induces transcription of Hbe1 [ExTRI; PMID 20068219]
A0A0G2JTJ9 induces transcription of Hbe1 [ExTRI; PMID 12661759]
A0A8I5ZMQ8 induces transcription of Hbe1 [ExTRI, PAZAR, DoRothEA confidence D; PMID 12885916]
A6HC66 induces transcription of Hbe1 [GEREDB; PMID 9973316]
A6HE26 induces transcription of Hbe1 [ExTRI; PMID 9603943]
A6HIF1 induces transcription of Hbe1 [ExTRI; PMID 10595394]
Adnp2 induces transcription of Hbe1 [ExTRI; PMID 23071114]
Ascl1 (Achaete-scute homolog 1) induces transcription of Hbe1 [ExTRI; PMID 22140534]
Atf2 (Cyclic AMP-dependent transcription factor ATF-2) induces transcription of Hbe1 [ExTRI; PMID 16896160]
Cebpd (CCAAT/enhancer-binding protein delta) induces transcription of Hbe1 [ExTRI; PMID 15833715]
Cux1 induces transcription of Hbe1 [ExTRI; PMID 2476717]
Fli1 represses transcription of Hbe1 [ExTRI, GEREDB; PMID 12556498]
Gata2 (Endothelial transcription factor GATA-2) induces transcription of Hbe1 [GEREDB, PAZAR, DoRothEA confidence D; PMID 11167015]
Hmga1 (High mobility group protein HMG-I/HMG-Y) induces transcription of Hbe1 [ExTRI; PMID 9883803]
Hoxc13 represses transcription of Hbe1 [ExTRI, GEREDB; PMID 18076876]
Hsf1 induces transcription of Hbe1 [ExTRI; PMID 24314748]
Id2 (DNA-binding protein inhibitor ID-2) induces transcription of Hbe1 [ExTRI; PMID 10330158]
Ikzf4 induces transcription of Hbe1 [ExTRI; PMID 21829552]
Kat7 (Histone acetyltransferase KAT7) induces transcription of Hbe1 [ExTRI; PMID 20068219]
Kmt2d induces transcription of Hbe1 [GEREDB; PMID 17707229]
Mbd2 induces transcription of Hbe1 [ExTRI; PMID 16608912]
Ncor1 induces transcription of Hbe1 [ExTRI; PMID 16849648]
Nfia induces transcription of Hbe1 [ExTRI; PMID 7488055]
Nr1i2 (Nuclear receptor subfamily 1 group I member 2) induces transcription of Hbe1 [ExTRI; PMID 12529558]
Nr2c1 (Nuclear receptor subfamily 2 group C member 1) induces transcription of Hbe1 [ExTRI; PMID 17431400]
Nr2c2 induces transcription of Hbe1 [ExTRI; PMID 17431400]
Son induces transcription of Hbe1 [ExTRI; PMID 18443038]
Sp2 induces transcription of Hbe1 [ExTRI; PMID 6187469]
Ssrp1 (FACT complex subunit SSRP1) induces transcription of Hbe1 [GEREDB; PMID 9566881]
Tfap2a induces transcription of Hbe1 [ExTRI, GEREDB; PMID 2740349]
Tp53 (Cellular tumor antigen p53) induces transcription of Hbe1 [ExTRI, PAZAR, DoRothEA confidence D; PMID 17548471]
Usf2 induces transcription of Hbe1 [ExTRI; PMID 12582249]
Zfp362 induces transcription of Hbe1 [ExTRI; PMID 8620889]
Transcription factors without a cited paper, each regulates transcription of Hbe1: A0A0G2K331, E2f5, Zfp644 [ReMap, DoRothEA confidence D]; Egr1, Fos, Foxa1, Tfap2c [PAZAR, DoRothEA confidence D]; F7EYG9 [HOCOMOCO, ReMap, DoRothEA confidence C]